EMBL GEMs Chroococcidiopsis thermalis PCC 7203: Murein Recycling
Organism: Chroococcidiopsis thermalis PCC 7203
27 reactions and 18 genes.
The model file names no subsystems; reactions are grouped by the subsystem or pathway that their identifiers have in BiGG, VMH, KEGG or MetaCyc, so a group may be only a fragment of its pathway.

- D-Alanyl-D-alanine + H2O -> 2 D-Alanine in the cytosol. D-alanine-D-alanine dipeptidase (EC 3.4.13.22), encoded by WP_015156985.1.
- H2O + Two disacharide linked murein units, pentapeptide crosslinked tetrapeptide (A2pm->D-ala) (middle of chain) -> Two linked disacharide pentapeptide and tetrapeptide murein units (uncrosslinked, middle of chain) in the periplasm. Murein D,D-endopeptidase (murein5px4p) (periplasm), encoded by WP_015154037.1 or WP_015156702.1.
- H2O + Three disacharide linked murein units (tetrapeptide crosslinked tetrapeptide (A2pm->D-ala) & tetrapeptide corsslinked tetrapeptide (A2pm->D-ala)) (middle of chain) -> Three disacharide linked murein units (tetrapeptide crosslinked tetrapeptide (A2pm->D-ala), one uncrosslinked tetrapaptide) (middle of chain) in the periplasm. Murein D,D-endopeptidase (murein4px4px4p) (periplasm), encoded by WP_015154037.1 or WP_015156702.1.
- Three disacharide linked murein units (tetrapeptide crosslinked tetrapeptide (A2pm->D-ala), one uncrosslinked tetrapaptide) (middle of chain) -> N-Acetyl-D-glucosamine(anhydrous)N-Acetylmuramyl-tetrapeptide + Two disacharide linked murein units, tetrapeptide corsslinked tetrapeptide (A2pm->D-ala) (middle of chain) in the periplasm. Murein lytic transglycosylase (murein4px4p4p) (periplasm), encoded by WP_015154089.1 or WP_015154962.1.
- N-Acetyl-D-glucosamine(anhydrous)N-Acetylmuramyl-tetrapeptide + H2O -> L-alanine-D-glutamate-meso-2,6-diaminoheptanedioate-D-alanine + N-Acetyl-D-glucosamine(anhydrous)N-Acetylmuramic acid in the periplasm. N-Acetyl-D-glucosamine(anhydrous)N-Acetylmuramyl-tetrapeptide amidase (periplasm), encoded by WP_015152747.1.
- ATP [cytosol] + H2O [cytosol] + L-alanine-D-glutamate-meso-2,6-diaminoheptanedioate-D-alanine [periplasm] -> L-alanine-D-glutamate-meso-2,6-diaminoheptanedioate-D-alanine [cytosol] + ADP [cytosol] + H+ [cytosol] + Phosphate [cytosol]. Tetrapeptide (LalaDgluMdapDala) transport via ABC system (periplasm), no gene assigned.
- L-alanine-D-glutamate-meso-2,6-diaminoheptanedioate-D-alanine + H2O -> L-alanine-D-glutamate-meso-2,6-diaminoheptanedioate + D-Alanine in the cytosol. Tetrapeptide L,D-carboxypeptidase, encoded by WP_015152879.1 or WP_015153994.1.
- L-alanine-D-glutamate-meso-2,6-diaminoheptanedioate + ATP + UDP-N-acetylmuramate -> ADP + H+ + Phosphate + UDP-N-acetylmuramoyl-L-alanyl-D-gamma-glutamyl-meso-2,6-diaminopimelate in the cytosol. UDP-N-acetylmuramate:L-alanyl-gamma-D-glutamyl-meso-diaminopimelate ligase, no gene assigned.
- N-Acetyl-D-glucosamine(anhydrous)N-Acetylmuramic acid [periplasm] + H+ [periplasm] -> N-Acetyl-D-glucosamine(anhydrous)N-Acetylmuramic acid [cytosol] + H+ [cytosol]. GlcNAc-anhMurNAc transport in via proton symport (periplasm), encoded by WP_015154874.1 or WP_084739214.1.
- N-Acetyl-D-glucosamine(anhydrous)N-Acetylmuramic acid + H2O -> N-Acetyl-D-glucosamine + 1,6-anhydrous-N-Acetylmuramate in the cytosol. N-Acetyl-D-glucosamine(anhydrous)N-Acetylmuramyl beta -1,4-N-acetylglucosaminidase, encoded by WP_015152172.1.
- N-Acetyl-D-glucosamine + ATP -> N-Acetyl-D-glucosamine 6-phosphate + ADP + H+ in the cytosol. N-acetylglucosamine kinase (EC 2.7.1.59), no gene assigned.
- 1,6-anhydrous-N-Acetylmuramate + ATP + H2O -> N-acetylmuramate 6-phosphate + ADP + H+ in the cytosol. 1,6-anhydrous-N-Acetylmuramate kinase, encoded by WP_015157377.1.
- N-Acetyl-D-glucosamine(anhydrous)N-Acetylmuramyl-tetrapeptide [periplasm] + H+ [periplasm] -> N-Acetyl-D-glucosamine(anhydrous)N-Acetylmuramyl-tetrapeptide [cytosol] + H+ [cytosol]. GlcNAc-anhMurNAc tetrapeptide transport in via proton symport (periplasm), encoded by WP_015154874.1 or WP_084739214.1.
- N-Acetyl-D-glucosamine(anhydrous)N-Acetylmuramyl-tetrapeptide + H2O -> D-Alanine + N-Acetyl-D-glucosamine(anhydrous)N-Acetylmuramyl-tripeptide in the cytosol. N-Acetyl-D-glucosamine(anhydrous)N-Acetylmuramyl-tetrapeptide L,D-carboxypeptidase, encoded by WP_015152879.1 or WP_015153994.1.
- N-Acetyl-D-glucosamine(anhydrous)N-Acetylmuramyl-tripeptide + H2O -> N-Acetyl-D-glucosamine + 1,6-anhydrous-N-Acetylmuramyl-tripeptide in the cytosol. N-Acetyl-D-glucosamine(anhydrous)N-Acetylmuramyl-tripeptide beta -1,4-N-acetylglucosaminidase, encoded by WP_015152172.1.
- 1,6-anhydrous-N-Acetylmuramyl-tripeptide + H2O -> L-alanine-D-glutamate-meso-2,6-diaminoheptanedioate + 1,6-anhydrous-N-Acetylmuramate in the cytosol. Anhydrous-N-Acetylmuramyl-tripeptide amidase, no gene assigned.
- N-Acetyl-D-glucosamine(anhydrous)N-Acetylmuramyl-tetrapeptide + H2O -> N-Acetyl-D-glucosamine + 1,6-anhydrous-N-Acetylmuramyl-tetrapeptide in the cytosol. N-Acetyl-D-glucosamine(anhydrous)N-Acetylmuramyl-tetrapeptide beta -1,4-N-acetylglucosaminidase, encoded by WP_015152172.1.
- 1,6-anhydrous-N-Acetylmuramyl-tetrapeptide + H2O -> D-Alanine + 1,6-anhydrous-N-Acetylmuramyl-tripeptide in the cytosol. Anhydrous-N-Acetylmuramyl-tetrapeptide L,D-carboxypeptidase, encoded by WP_015152879.1 or WP_015153994.1.
- H2O + Two disacharide linked murein units, tetrapeptide corsslinked tetrapeptide (A2pm->D-ala) (middle of chain) -> Two linked disacharide tetrapeptide murein units (uncrosslinked, middle of chain) in the periplasm. Murein D,D-endopeptidase (murein4px4p) (periplasm), encoded by WP_015154037.1 or WP_015156702.1.
- Two linked disacharide tetrapeptide murein units (uncrosslinked, middle of chain) -> 2 N-Acetyl-D-glucosamine(anhydrous)N-Acetylmuramyl-tetrapeptide in the periplasm. Murein lytic transglycosylase (murein4p4p) (periplasm), encoded by WP_015154089.1 or WP_015154962.1.
- H2O + Two disacharide linked murein units, tripeptide crosslinked tripeptide (A2pm->A2pm) (middle of chain) -> Two linked disacharide tripeptide murein units (uncrosslinked, middle of chain) in the periplasm. Murein L,D-endopeptidase (murein3px3p) (periplasm), encoded by WP_015153063.1 or WP_015153997.1 or WP_015155809.1 or WP_015156398.1 or WP_041462826.1 or WP_051033197.1.
- Two linked disacharide tripeptide murein units (uncrosslinked, middle of chain) -> 2 N-Acetyl-D-glucosamine(anhydrous)N-Acetylmuramyl-tripeptide in the periplasm. Murein lytic transglycosylase (murein3p3p) (periplasm), encoded by WP_015154089.1 or WP_015154962.1.
- N-Acetyl-D-glucosamine(anhydrous)N-Acetylmuramyl-tripeptide + H2O -> L-alanine-D-glutamate-meso-2,6-diaminoheptanedioate + N-Acetyl-D-glucosamine(anhydrous)N-Acetylmuramic acid in the periplasm. N-Acetyl-D-glucosamine(anhydrous)N-Acetylmuramyl-tripeptide amidase (periplasm), encoded by WP_015152747.1.
- ATP [cytosol] + H2O [cytosol] + L-alanine-D-glutamate-meso-2,6-diaminoheptanedioate [periplasm] -> L-alanine-D-glutamate-meso-2,6-diaminoheptanedioate [cytosol] + ADP [cytosol] + H+ [cytosol] + Phosphate [cytosol]. Tripeptide (LalaDgluMdap) transport via ABC system (periplasm), no gene assigned.
- N-Acetyl-D-glucosamine(anhydrous)N-Acetylmuramyl-tripeptide [periplasm] + H+ [periplasm] -> N-Acetyl-D-glucosamine(anhydrous)N-Acetylmuramyl-tripeptide [cytosol] + H+ [cytosol]. GlcNAc-anhMurNAc tripeptide transport in via proton symport (periplasm), encoded by WP_015154874.1 or WP_084739214.1.
- H2O + Two disacharide linked murein units, pentapeptide corsslinked tripeptide (A2pm->A2pm) (middle of chain) -> Two linked disacharide pentapeptide and tripeptide murein units (uncrosslinked, middle of chain) in the periplasm. Murein L,D-endopeptidase (murein5px3p) (periplasm), encoded by WP_015153063.1 or WP_015153997.1 or WP_015155809.1 or WP_015156398.1 or WP_041462826.1 or WP_051033197.1.
- Two linked disacharide tetrapeptide and tripeptide murein units (uncrosslinked, middle of chain) -> N-Acetyl-D-glucosamine(anhydrous)N-Acetylmuramyl-tripeptide + N-Acetyl-D-glucosamine(anhydrous)N-Acetylmuramyl-tetrapeptide in the periplasm. Murein lytic transglycosylase (murein4p3p) (periplasm), encoded by WP_015154089.1 or WP_015154962.1.

Genes: WP_015152879.1, WP_015153994.1, WP_015152747.1, WP_015152172.1, WP_015154874.1, WP_084739214.1, WP_015156985.1, WP_015157377.1, WP_015154037.1, WP_015156702.1, WP_015153063.1, WP_015153997.1, WP_015155809.1, WP_015156398.1, WP_041462826.1, WP_051033197.1, WP_015154089.1, WP_015154962.1